MapMan bin: Solute transport > carrier-mediated transport > MFS superfamily > organic anion transporter (OATP)
Species: Musa acuminata
Database: MapMan bin assignment (PLAZA 5.0)
Identifier: 24.2.2.12
Parent bin: Solute transport > carrier-mediated transport > MFS superfamily

Genes assigned to this bin (1):
- Ma05_g11720
